RNA biosynthesis > RNA polymerase II-dependent transcription > transcription co-activation > TAF module shared with SAGA/TFIId complexes > component TAF9
Zea mays, MapMan bin assignment (MapMan store resource 537)

Identifier: 15.3.4.1.3
Parent bin: RNA biosynthesis > RNA polymerase II-dependent transcription > transcription co-activation > TAF module shared with SAGA/TFIId complexes

Genes assigned to this bin (4):
Zm00001d007933 LOC100191949 LOC100193677 Zm00001d008371
